EMBL GEMs Azospirillum thiophilum BV S: Glycine and Serine Metabolism
Organism: Azospirillum thiophilum BV S
9 reactions and 11 genes.
The model file names no subsystems; reactions are grouped by the subsystem or pathway that their identifiers have in BiGG, VMH, KEGG or MetaCyc, so a group may be only a fragment of its pathway.

- NADP+ + D-Serine ⇌ 2-Aminomalonate semialdehyde + H+ + NADPH in the cytosol. D-serine dehydrogenase, encoded by WP_045585816.1.
- NADP+ + L-Serine ⇌ 2-Aminomalonate semialdehyde + H+ + NADPH in the cytosol. L-serine dehydrogenase (EC 1.1.1.276), encoded by WP_045580195.1 or WP_045585816.1.
- ATP + (R)-Glycerate → D-Glycerate 2-phosphate + ADP + H+ in the cytosol. Glycerate kinase (EC 2.7.1.31), encoded by WP_052710155.1.
- 3-Phospho-D-glycerate + NAD+ → 3-Phosphohydroxypyruvate + H+ + NADH in the cytosol. Phosphoglycerate dehydrogenase (EC 1.1.1.95), encoded by WP_045581740.1 or WP_045582338.1 or WP_045582842.1.
- 3-Phosphohydroxypyruvate + L-Glutamate → 2-Oxoglutarate + O-Phospho-L-serine in the cytosol. Phosphoserine transaminase (EC 2.6.1.52), encoded by WP_045583097.1.
- H2O + O-Phospho-L-serine → Phosphate + L-Serine in the cytosol. Phosphoserine phosphatase (L-serine) (EC 3.1.3.3), encoded by WP_045580774.1.
- L-Serine + 5,6,7,8-Tetrahydrofolate ⇌ Glycine + H2O + 5,10-Methylenetetrahydrofolate in the cytosol. Glycine hydroxymethyltransferase, reversible (EC 2.1.2.1), encoded by WP_045582356.1.
- Acetyl-CoA + Glycine ⇌ L-2-Amino-3-oxobutanoate + CoA in the cytosol. Glycine C-acetyltransferase (EC 2.3.1.37), no gene assigned.
- L-Serine → Ammonium + Pyruvate in the cytosol. L-serine deaminase (EC 4.3.1.19), encoded by WP_045582200.1 or WP_045583046.1.

Genes: WP_045585816.1, WP_045582356.1, WP_052710155.1, WP_045580195.1, WP_045581740.1, WP_045582338.1, WP_045582842.1, WP_045583097.1, WP_045580774.1, WP_045582200.1, WP_045583046.1